Carnitine biosynthesis in Mixia osmundae IAM 14324

Class: Amine and polyamine biosynthesis. Proteins placed by automatic annotation (unreviewed entries).

Member: trimethyllysine dioxygenase (EC 1.14.11.8). Genes: Mo03231 (E5Q_03231, G7E152)
  N(6),N(6),N(6)-trimethyl-L-lysine + 2-oxoglutarate + O2 = (3S)-3-hydroxy-N(6),N(6),N(6)-trimethyl-L-lysine + succinate + CO2 [RHEA:14181]
